Organism: Quercus lobata
Source: MapMan bin assignment (PLAZA 5.0)

Subunit 1 (1):
- LOC115973428 (DNA-directed RNA polymerase III subunit 1-like)

Subunit 2 (2):
- QL05p086812
- QL05p087326

MapMan bin: RNA biosynthesis > DNA-dependent RNA polymerase (Pol) complexes > Pol III catalytic components
Identifier: 15.1.3
Parent bin: RNA biosynthesis > DNA-dependent RNA polymerase (Pol) complexes
Child terms with annotated genes: RNA biosynthesis > DNA-dependent RNA polymerase (Pol) complexes > Pol III catalytic components > subunit 1 (1); RNA biosynthesis > DNA-dependent RNA polymerase (Pol) complexes > Pol III catalytic components > subunit 2 (2)
